A KEGG organism pathway
Organism: Pseudomonas luteola (Prokaryotes > Bacteria > other Gammaproteobacteria > Pseudomonas)
Genes are placed on KEGG's reference pathway by orthology. The organism may not use every step.

Reaction sequence 1 (genes listed for only part of it):
Step 1: Triacylglycerol => 1,2-Diacyl-sn-glycerol. Triacylglycerol + H2O <=> 1,2-Diacyl-sn-glycerol + Fatty acid (R02250, EC 3.1.1.3). Catalysed by triacylglycerol lipase: FOB45_09185.
Step 2: 1,2-Diacyl-sn-glycerol => 1-Acylglycerol. 1,2-Diacyl-sn-glycerol + H2O <=> 1-Acylglycerol + Fatty acid (R02687, EC 3.1.1.3). Catalysed by triacylglycerol lipase: FOB45_09185.
Step 3: 1-Acylglycerol => Glycerol. Reaction R01351. No gene is listed for this step.

Further reactions:
sn-Glycerol 3-phosphate => 1-Acyl-sn-glycerol 3-phosphate. sn-Glycerol 3-phosphate + Acyl-CoA <=> 1-Acyl-sn-glycerol 3-phosphate + CoA (R00851, EC 2.3.1.15). Catalysed by glycerol-3-phosphate O-acyltransferase: plsB (FOB45_19155).
1-Acyl-sn-glycerol 3-phosphate => Phosphatidate. Phosphatidate + CoA <=> 1-Acyl-sn-glycerol 3-phosphate + Acyl-CoA (R02241, EC 2.3.1.51). Catalysed by 1-acyl-sn-glycerol-3-phosphate acyltransferase: FOB45_25240.
Glycerol => sn-Glycerol 3-phosphate. ATP + Glycerol <=> ADP + sn-Glycerol 3-phosphate (R00847, EC 2.7.1.30). Catalysed by glycerol kinase: glpK (FOB45_11545).
Acyl phosphate + sn-Glycerol 3-phosphate => 1-Acyl-sn-glycerol 3-phosphate. Acyl phosphate + sn-Glycerol 3-phosphate <=> 1-Acyl-sn-glycerol 3-phosphate + Orthophosphate (R12241, EC 2.3.1.275). Catalysed by acyl phosphate:glycerol-3-phosphate acyltransferase: plsY (FOB45_07095).
1,2-Diacyl-sn-glycerol => Phosphatidate. ATP + 1,2-Diacyl-sn-glycerol <=> ADP + Phosphatidate (R02240, EC 2.7.1.107). Catalysed by diacylglycerol kinase (ATP): FOB45_19845; diacylglycerol kinase (ATP): FOB45_19555.
D-Glyceraldehyde <=> D-Glycerate. D-Glyceraldehyde + NAD+ + H2O <=> D-Glycerate + NADH + H+ (R01752, EC 1.2.1.3). Catalysed by aldehyde dehydrogenase (NAD+): FOB45_26515.
D-Glycerate => 2-Phospho-D-glycerate. D-Glycerate + ATP <=> 2-Phospho-D-glycerate + ADP (R08572, EC 2.7.1.165). Catalysed by glycerate 2-kinase: FOB45_12165.
Glycerol <=> D-Glyceraldehyde. Glycerol + NADP+ <=> D-Glyceraldehyde + NADPH + H+ (R01041, EC 1.1.1.2). Catalysed by alcohol dehydrogenase (NADP+): FOB45_23740, FOB45_08180.
Acyl-[acyl-carrier protein] => Acyl phosphate. Acyl-[acyl-carrier protein] + Orthophosphate <=> Acyl phosphate + Acyl-carrier protein (R12240, EC 2.3.1.274). Catalysed by phosphate acyltransferase: plsX (FOB45_18345).

Name of this pathway: Glycerolipid metabolism - Pseudomonas luteola
KEGG pathway plul00561
Class: Metabolism > Lipid metabolism
